L-phenylalanine biosynthesis in Flavobacterium defluvii

Class: Amino-acid biosynthesis. Proteins placed by automatic annotation (unreviewed entries).

Sub-pathway: phenylpyruvate from prephenate
Step 1 of 1: prephenate dehydratase (EC 4.2.1.51). Genes: SAMN05443663_103523 (A0A1M5M1J3)
  prephenate + H(+) = 3-phenylpyruvate + CO2 + H2O [RHEA:21648]
